A KEGG organism pathway
Organism: Dictyostelium purpureum (cellular slime mold) (Eukaryotes > Protists > Amoebozoa > Dictyostelia)
Projected from a reference pathway through KEGG orthologs, so not all of it need apply to this organism.

## Interactions and regulation (reference wiring, genes placed by orthology)
  DICPUDRAFT_59079 [ARPC5] group (DICPUDRAFT_59079 [ARPC5], DICPUDRAFT_85721 [ARPC4], DICPUDRAFT_58101 [ARPC3], DICPUDRAFT_95056 [ARPC1A_B], DICPUDRAFT_50380 [ACTR3], DICPUDRAFT_46175 [ACTR2], DICPUDRAFT_159207 [ARPC2]) activates DICPUDRAFT_46519 [ACTB_G1] group (DICPUDRAFT_46519 [ACTB_G1], DICPUDRAFT_48914 [ACTB_G1], DICPUDRAFT_54009 [ACTB_G1], DICPUDRAFT_72359 [ACTB_G1], DICPUDRAFT_72679 [ACTB_G1], DICPUDRAFT_73240 [ACTB_G1], DICPUDRAFT_73394 [ACTB_G1], DICPUDRAFT_74418 [ACTB_G1], DICPUDRAFT_74419 [ACTB_G1], DICPUDRAFT_90232 [ACTB_G1], DICPUDRAFT_91068 [ACTB_G1], DICPUDRAFT_91170 [ACTB_G1], DICPUDRAFT_91392 [ACTB_G1], DICPUDRAFT_91566 [ACTB_G1], DICPUDRAFT_92254 [ACTB_G1], DICPUDRAFT_92405 [ACTB_G1], DICPUDRAFT_92793 [ACTB_G1], DICPUDRAFT_92832 [ACTB_G1]).
  DICPUDRAFT_49816 [VCL]/DICPUDRAFT_47922 [ACTN1_4] binds DICPUDRAFT_46519 [ACTB_G1] group.
  DICPUDRAFT_33735 [DAAM] dissociates from racT/racU.

## Genes
  DICPUDRAFT_98833: hypothetical protein [K04368; EC 2.7.12.2]
  racJ (DICPUDRAFT_147341): hypothetical protein [K04392]
  racW (DICPUDRAFT_158834): hypothetical protein [K04392]
  rac1B (DICPUDRAFT_168754): rac1B, RHO family GTPase [K04392]
  racB (DICPUDRAFT_168757): racB, RHO family GTPase [K04392]
  racH (DICPUDRAFT_41217): hypothetical protein [K04392]
  racL (DICPUDRAFT_52376): hypothetical protein [K04392]
  racC (DICPUDRAFT_55703): hypothetical protein [K04392]
  racG (DICPUDRAFT_75463): hypothetical protein [K04392]
  racP (DICPUDRAFT_89172): hypothetical protein [K04392]
  rac1A (DICPUDRAFT_92985): hypothetical protein [K04392]
  racD (DICPUDRAFT_93635): racD, RHO family GTPase [K04392]
  racE (DICPUDRAFT_98135): hypothetical protein [K04392]
  DICPUDRAFT_90051: hypothetical protein [K04412]
  DICPUDRAFT_87693: hypothetical protein [K04505; EC 3.4.23.-]
  DICPUDRAFT_33735: hypothetical protein [K04512]
  racT (DICPUDRAFT_149292): hypothetical protein [K04513]
  racU (DICPUDRAFT_81474): hypothetical protein [K04513]
  DICPUDRAFT_46519: hypothetical protein [K05692]
  DICPUDRAFT_48914: hypothetical protein [K05692]
  DICPUDRAFT_54009: hypothetical protein [K05692]
  DICPUDRAFT_72359: hypothetical protein [K05692]
  DICPUDRAFT_72679: hypothetical protein [K05692]
  DICPUDRAFT_73240: hypothetical protein [K05692]
  DICPUDRAFT_73394: hypothetical protein [K05692]
  DICPUDRAFT_74418: hypothetical protein [K05692]
  DICPUDRAFT_74419: hypothetical protein [K05692]
  DICPUDRAFT_90232: hypothetical protein [K05692]
  DICPUDRAFT_91068: hypothetical protein [K05692]
  DICPUDRAFT_91170: hypothetical protein [K05692]
  DICPUDRAFT_91392: hypothetical protein [K05692]
  DICPUDRAFT_91566: hypothetical protein [K05692]
  DICPUDRAFT_92254: hypothetical protein [K05692]
  DICPUDRAFT_92405: hypothetical protein [K05692]
  DICPUDRAFT_92793: hypothetical protein [K05692]
  DICPUDRAFT_92832: hypothetical protein [K05692]
  DICPUDRAFT_47922: hypothetical protein [K05699]
  DICPUDRAFT_49816: hypothetical protein [K05700]
  DICPUDRAFT_59079: p16-arc [K05754]
  DICPUDRAFT_85721: p20-arc [K05755]
  DICPUDRAFT_58101: hypothetical protein [K05756]
  DICPUDRAFT_95056: hypothetical protein [K05757]
  DICPUDRAFT_159207: hypothetical protein [K05758]
  DICPUDRAFT_92296: hypothetical protein [K06269; EC 3.1.3.16]
  DICPUDRAFT_51485: hypothetical protein [K06630]
  DICPUDRAFT_53753: hypothetical protein [K06685]
  DICPUDRAFT_86390: hypothetical protein [K06685]
  DICPUDRAFT_91135: hypothetical protein [K06685]
  DICPUDRAFT_91839: hypothetical protein [K06685]
  rasG (DICPUDRAFT_92731): hypothetical protein [K07827]
  myoC (DICPUDRAFT_149813): myosin IC [K10356]
  myoA (DICPUDRAFT_157695): myosin IA heavy chain [K10356]
  myoF (DICPUDRAFT_159347): myosin [K10356]
  DICPUDRAFT_34447: hypothetical protein [K10356]
  DICPUDRAFT_46917: myosin IB [K10356]
  DICPUDRAFT_98367: myosin IE [K10356]
  DICPUDRAFT_52275: class VII unconventional myosin [K10359]
  DICPUDRAFT_46175: hypothetical protein [K17260]
  DICPUDRAFT_50380: hypothetical protein [K18584]

Name of this pathway: Cadherin signaling - Dictyostelium purpureum (cellular slime mold)
KEGG pathway dpp04519
